alpha-Linolenic acid metabolism in unclassified Oscillospiraceae (metagenomic species pangenome msp_0822)
Subsystem of Gut microbiome atlas model msp_0822, a genome-scale metabolic model of unclassified Oscillospiraceae (metagenomic species pangenome msp_0822). It holds 3 reactions.
The model file names no subsystems; reactions are grouped by the subsystem or pathway that their identifiers have in BiGG, VMH, KEGG or MetaCyc, so a group may be only a fragment of its pathway.

reaction | equation | compartment | EC | gene rule | PMID
rxn07679 | H2O + trans-2-Enoyl-OPC8-CoA -> 3-Hydroxy-OPC8-CoA | cytosol | 4.2.1.17, 4.2.1.74 | - | -
rxn07683 | H2O + trans-2-Enoyl-OPC6-CoA -> 3-Hydroxy-OPC6-CoA | cytosol | 4.2.1.17, 4.2.1.74 | - | -
rxn07687 | H2O + trans-2-Enoyl-OPC4-CoA -> 3-Hydroxy-OPC4-CoA | cytosol | 4.2.1.17, 4.2.1.74 | - | -